UMP biosynthesis via de novo pathway in Pelobacter propionicus DSM 2379

Class: Pyrimidine metabolism. Proteins placed by automatic annotation (unreviewed entries).

Sub-pathway: (S)-dihydroorotate from bicarbonate
Step 1 of 3: carbamoyl-phosphate synthase (glutamine-hydrolyzing) (EC 6.3.5.5); glutaminase (EC 3.5.1.2). Genes: carA (Ppro_2527, A1AS11)
  hydrogencarbonate + L-glutamine + 2 ATP + H2O = carbamoyl phosphate + L-glutamate + 2 ADP + phosphate + 2 H(+) [RHEA:18633]
  L-glutamine + H2O = L-glutamate + NH4(+) [RHEA:15889]
Step 1 of 3: carbamoyl-phosphate synthase (glutamine-hydrolyzing) (EC 6.3.5.5); carbamoyl-phosphate synthase (ammonia) (EC 6.3.4.16). Genes: carB (Ppro_2524, A1AS08)
  hydrogencarbonate + L-glutamine + 2 ATP + H2O = carbamoyl phosphate + L-glutamate + 2 ADP + phosphate + 2 H(+) [RHEA:18633]
  hydrogencarbonate + NH4(+) + 2 ATP = carbamoyl phosphate + 2 ADP + phosphate + 2 H(+) [RHEA:18029]

Sub-pathway: UMP from orotate
Step 1 of 2: orotate phosphoribosyltransferase (EC 2.4.2.10). Genes: pyrE (Ppro_1154, A1AN57)
  orotidine 5'-phosphate + diphosphate = orotate + 5-phospho-alpha-D-ribose 1-diphosphate [RHEA:10380]

Not placed at a step:
Other members. Genes: pyrK (Ppro_2630, A1ASB4)
